Organism: Olea europaea
Source: MapMan bin assignment (PLAZA 5.0)

Genes assigned to this bin (3):
- Oeu026108.1
- Oeu039712.1
- Oeu012542.1

MapMan bin: Vesicle trafficking > post-Golgi trafficking > clathrin coated vesicle (CCV) machinery > TPLATE cargo co-adaptor complex > component EH
Identifier: 22.3.1.7.7
Parent bin: Vesicle trafficking > post-Golgi trafficking > clathrin coated vesicle (CCV) machinery > TPLATE cargo co-adaptor complex
